Glycerophospholipid metabolism in Bacteroides helcogenes P 36 108
Subsystem of AGORA2 Bacteroides helcogenes P 36 108, a genome-scale metabolic model of Bacteroides helcogenes P 36 108, version 2.01. It holds 124 reactions and 18 genes.

1. 1-tetradecanoyl-sn-glycerol 3-phosphate O-acyltransferase (n-C12:0), EC 2.3.1.51
   1-acyl-sn-glycerol 3-phosphate(2-) + Dodecanoyl-ACP (n-C12:0ACP) => acyl carrier protein + 1,2-didodecanoyl-sn-glycerol 3-phosphate  (cytosol)
   Genes: BACHE_RS14460

2. 2-methylbutanoyl-CoA[acyl-carrier-protein] transferase, EC 2.3.1.180
   2-methylbutanoyl-CoA(4-) + acyl carrier protein <=> 2-methylbutanoyl-ACP,2-methylbutyryl-ACP + CoA  (cytosol)
   Genes: BACHE_RS11685

3. 14-methyl-hexa-decanoyl-ACP[acyl-carrier-protein] transferase, EC 2.3.1.180
   14-methyl-hexa-decanoyl-ACP + CoA <=> acyl carrier protein + fa12coa,Anteiso-C17:0 CoA Anteisoheptadecanoyl-CoA  (cytosol)
   Genes: BACHE_RS11685

4. 12-methyl-tetra-decanoyl-ACP[acyl-carrier-protein] transferase, EC 2.3.1.180
   12-methyl-tetra-decanoyl-ACP + CoA <=> acyl carrier protein + fa4coa,Anteiso-C15:0 CoA Anteisopentadecanoyl-CoA  (cytosol)
   Genes: BACHE_RS11685

5. 2-methylpropionyl-CoA[acyl-carrier-protein] transferase, EC 2.3.1.180
   acyl carrier protein + isobutyryl-CoA(4-) <=> 2-methylpropionyl-ACP,isobutyryl-ACP + CoA  (cytosol)
   Genes: BACHE_RS11685

6. 14-methyl-pentadecanoyl-ACP[acyl-carrier-protein] transferase, EC 2.3.1.180
   14-methyl-pentadecanoyl-ACP + CoA <=> acyl carrier protein + fa6coa,Iso-C16:0 CoA Isohexadecanoyl-CoA  (cytosol)
   Genes: BACHE_RS11685

7. 15-methyl-hexa-decanoyl-ACP[acyl-carrier-protein] transferase, EC 2.3.1.180
   15-methyl-hexa-decanoyl-ACP + CoA <=> acyl carrier protein + fa11coa, Iso-C17:0 CoA Isoheptadecanoyl-CoA  (cytosol)
   Genes: BACHE_RS11685

8. 13-methyl-tetra-decanoyl-ACP[acyl-carrier-protein] transferase, EC 2.3.1.180
   13-methyl-tetra-decanoyl-ACP + CoA <=> acyl carrier protein + fa3coa,Iso-C15:0 CoA Isopentadecanoyl-CoA  (cytosol)
   Genes: BACHE_RS11685

9. 12-methyl-tridecanoyl-ACP[acyl-carrier-protein] transferase, EC 2.3.1.180
   12-methyl-tridecanoyl-ACP + CoA <=> acyl carrier protein + fa1coa,Iso-C14:0 CoA Isotetradecanoyl-CoA  (cytosol)
   Genes: BACHE_RS11685

10. 3-methylbutanoyl-CoA[acyl-carrier-protein] transferase, EC 2.3.1.180
   acyl carrier protein + Isovaleryl-CoA <=> 3-methylbutanoyl-ACP,isovaleryl-ACP + CoA  (cytosol)
   Genes: BACHE_RS11685

11. hexadecanoyl-ACP[acyl-carrier-protein] transferase, EC 2.3.1.180
   CoA + Palmitoyl-ACP (n-C16:0ACP) <=> acyl carrier protein + Palmitoyl-CoA (n-C16:0CoA)  (cytosol)
   Genes: BACHE_RS11685

12. stearyl-ACP[acyl-carrier-protein] transferase, EC 2.3.1.180
   CoA + Octadecanoyl-ACP (n-C18:0ACP) <=> acyl carrier protein + Stearoyl-CoA (n-C18:0CoA)  (cytosol)
   Genes: BACHE_RS11685

13. tetradecanoyl-ACP[acyl-carrier-protein] transferase, EC 2.3.1.180
   CoA + Myristoyl-ACP (n-C14:0ACP) <=> acyl carrier protein + Tetradecanoyl-CoA (n-C14:0CoA)  (cytosol)
   Genes: BACHE_RS11685

14. myristoyl-1-acylglycerol-3-phosphate O-acyltransferase, EC 2.3.1.51
   1-tetradecanoyl-sn-glycerol 3-phosphate + Tetradecanoyl-CoA (n-C14:0CoA) => CoA + 1,2-ditetradecanoyl-sn-glycerol 3-phosphate  (cytosol)
   Genes: BACHE_RS14460

15. CDP-diacylglycerol synthetase (n-C14:0), EC 2.7.7.41
   CTP + H+ + 1,2-ditetradecanoyl-sn-glycerol 3-phosphate => CDP-1,2-ditetradecanoylglycerol + Diphosphate  (cytosol)
   Genes: BACHE_RS06325

16. Phosphatidylglycerol synthase (n-C14:0), EC 2.7.8.5
   CDP-1,2-ditetradecanoylglycerol + Glycerol 3-phosphate => CMP + H+ + Phosphatidylglycerophosphate (ditetradecanoyl, n-C14:0)  (cytosol)
   Genes: BACHE_RS14670

17. phosphatidylglycerol phosphate phosphatase (n-C14:0), EC 3.1.3.27
   H2O + Phosphatidylglycerophosphate (ditetradecanoyl, n-C14:0) => Phosphatidylglycerol (ditetradecanoyl, n-C14:0) + phosphate  (cytosol)
   Genes: BACHE_RS14680

18. myristoyl-cardiolipin synthase, EC 2.7.8.-
   2 Phosphatidylglycerol (ditetradecanoyl, n-C14:0) <=> cardiolipin (tetratetradecanoyl, n-C14:0) + Glycerol  (cytosol)
   Genes: BACHE_RS06230 or BACHE_RS16270

19. palmitoyl-cardiolipin synthase, EC 2.7.8.-
   2 Phosphatidylglycerol (dihexadecanoyl, n-C16:0) <=> cardiolipin (tetrahexadecanoyl, n-C16:0) + Glycerol  (cytosol)
   Genes: BACHE_RS06230 or BACHE_RS16270

20. stearoyl-cardiolipin synthase, EC 2.7.8.-
   2 Phosphatidylglycerol (dioctadecanoyl, n-C18:0) <=> cardiolipin (tetraoctadecanoyl, n-C18:0) + Glycerol  (cytosol)
   Genes: BACHE_RS06230 or BACHE_RS16270

21. anteisopentadecanoyl-cardiolipin synthase, EC 2.7.8.-
   2 Phosphatidylglycerol (12-methyl-tetradecanoyl, anteiso-C15) <=> cardiolipin (12-methyl-tetradecanoyl, anteiso-C15) + Glycerol  (cytosol)
   Genes: BACHE_RS16270 or BACHE_RS06230

22. anteisoheptadecanoyl-cardiolipin synthase, EC 2.7.8.-
   2 Phosphatidylglycerol (14-methyl-hexadecanoyl, anteiso-C17) <=> cardiolipin (14-methyl-hexadecanoyl, anteiso-C17) + Glycerol  (cytosol)
   Genes: BACHE_RS06230 or BACHE_RS16270

23. isotetradecanoyl-cardiolipin synthase, EC 2.7.8.-
   2 Phosphatidylglycerol (12-methyltridecanoyl, iso-C14) <=> cardiolipin (12-methyl-tridecanoyl, iso-C14) + Glycerol  (cytosol)
   Genes: BACHE_RS06230 or BACHE_RS16270

24. isopentadecanoyl-cardiolipin synthase, EC 2.7.8.-
   2 Phosphatidylglycerol (13-methyltetradecanoyl, iso-C15) <=> cardiolipin (13-methyl-tetradecanoyl, iso-C15) + Glycerol  (cytosol)
   Genes: BACHE_RS06230 or BACHE_RS16270

25. isohexadecanoyl-cardiolipin synthase, EC 2.7.8.-
   2 Phosphatidylglycerol (14-methylpentadecanoyl, iso-C16) <=> cardiolipin (14-methyl-pentadecanoyl, iso-C16) + Glycerol  (cytosol)
   Genes: BACHE_RS06230 or BACHE_RS16270

26. isoheptadecanoyl-cardiolipin synthase, EC 2.7.8.-
   2 Phosphatidylglycerol (15-methyl-hexadecanoyl, iso-C17) <=> cardiolipin (15-methyl-hexadecanoyl, iso-C17) + Glycerol  (cytosol)
   Genes: BACHE_RS16270 or BACHE_RS06230

27. Phosphatidylserine syntase (n-C14:0), EC 2.7.8.8
   CDP-1,2-ditetradecanoylglycerol + L-serine => CMP + H+ + phosphatidylserine (ditetradecanoyl, n-C14:0)  (cytosol)
   Genes: BACHE_RS06125

28. Phosphatidylserine decarboxylase (n-C14:0), EC 4.1.1.65
   H+ + phosphatidylserine (ditetradecanoyl, n-C14:0) => CO2 + phosphatidylethanolamine (ditetradecanoyl, n-C14:0)  (cytosol)
   Genes: BACHE_RS06130

29. stearoyl-1-acylglycerol-3-phosphate O-acyltransferase, EC 2.3.1.51
   1-octadecanoyl-sn-glycerol 3-phosphate + Stearoyl-CoA (n-C18:0CoA) => CoA + 1,2-dioctadecanoyl-sn-glycerol 3-phosphate  (cytosol)
   Genes: BACHE_RS14460

30. CDP-diacylglycerol synthetase (n-C18:0), EC 2.7.7.41
   CTP + H+ + 1,2-dioctadecanoyl-sn-glycerol 3-phosphate => CDP-1,2-dioctadecanoylglycerol + Diphosphate  (cytosol)
   Genes: BACHE_RS06325

31. Phosphatidylglycerol synthase (n-C18:0), EC 2.7.8.5
   CDP-1,2-dioctadecanoylglycerol + Glycerol 3-phosphate => CMP + H+ + Phosphatidylglycerophosphate (dioctadecanoyl, n-C18:0)  (cytosol)
   Genes: BACHE_RS14670

32. phosphatidylglycerol phosphate phosphatase (n-C18:0), EC 3.1.3.27
   H2O + Phosphatidylglycerophosphate (dioctadecanoyl, n-C18:0) => Phosphatidylglycerol (dioctadecanoyl, n-C18:0) + phosphate  (cytosol)
   Genes: BACHE_RS14680

33. Phosphatidylserine syntase (n-C18:0), EC 2.7.8.8
   CDP-1,2-dioctadecanoylglycerol + L-serine => CMP + H+ + phosphatidylserine (dioctadecanoyl, n-C18:0)  (cytosol)
   Genes: BACHE_RS06125

34. Phosphatidylserine decarboxylase (n-C18:0), EC 4.1.1.65
   H+ + phosphatidylserine (dioctadecanoyl, n-C18:0) => CO2 + phosphatidylethanolamine (dioctadecanoyl, n-C18:0)  (cytosol)
   Genes: BACHE_RS06130

35. palmitoyl-1-acylglycerol-3-phosphate O-acyltransferase, EC 2.3.1.51
   1-hexadecanoyl-sn-glycerol 3-phosphate + Palmitoyl-CoA (n-C16:0CoA) => CoA + 1,2-dihexadecanoyl-sn-glycerol 3-phosphate  (cytosol)
   Genes: BACHE_RS14460

36. CDP-diacylglycerol synthetase (n-C16:0), EC 2.7.7.41
   CTP + H+ + 1,2-dihexadecanoyl-sn-glycerol 3-phosphate => CDP-1,2-dihexadecanoylglycerol + Diphosphate  (cytosol)
   Genes: BACHE_RS06325

37. Phosphatidylglycerol synthase (n-C16:0), EC 2.7.8.5
   CDP-1,2-dihexadecanoylglycerol + Glycerol 3-phosphate => CMP + H+ + Phosphatidylglycerophosphate (dihexadecanoyl, n-C16:0)  (cytosol)
   Genes: BACHE_RS14670

38. phosphatidylglycerol phosphate phosphatase (n-C16:0), EC 3.1.3.27
   H2O + Phosphatidylglycerophosphate (dihexadecanoyl, n-C16:0) => Phosphatidylglycerol (dihexadecanoyl, n-C16:0) + phosphate  (cytosol)
   Genes: BACHE_RS14680

39. Phosphatidylserine syntase (n-C16:0), EC 2.7.8.8
   CDP-1,2-dihexadecanoylglycerol + L-serine => CMP + H+ + phosphatidylserine (dihexadecanoyl, n-C16:0)  (cytosol)
   Genes: BACHE_RS06125

40. Phosphatidylserine decarboxylase (n-C16:0), EC 4.1.1.65
   H+ + phosphatidylserine (dihexadecanoyl, n-C16:0) => CO2 + phosphatidylethanolamine (dihexadecanoyl, n-C16:0)  (cytosol)
   Genes: BACHE_RS06130

41. isotetradecanoyl-1-acylglycerol-3-phosphate O-acyltransferase, EC 2.3.1.51
   1-isotetradecanoyl-sn-glycerol 3-phosphate (12-methyl-tridecanoyl, iso-C14) + fa1coa,Iso-C14:0 CoA Isotetradecanoyl-CoA => CoA + H+ + 1,2-diisotetradecanoyl-sn-glycerol 3-phosphate (12-methyl-tridecanoyl, iso-C14)  (cytosol)
   Genes: BACHE_RS14460

42. isotetradecanoyl-phosphatidate cytidylyltransferase, EC 2.7.7.41
   CTP + H+ + 1,2-diisotetradecanoyl-sn-glycerol 3-phosphate (12-methyl-tridecanoyl, iso-C14) => CDP-1,2-diisotetradecanoylglycerol (12-methyl-tridecanoyl, iso-C14) + Diphosphate  (cytosol)
   Genes: BACHE_RS06325

43. isotetradecanoyl-CDPdiacylglycerolsn-glycerol-3-phosphate 3-phosphatidyltransferase, EC 2.7.8.5
   CDP-1,2-diisotetradecanoylglycerol (12-methyl-tridecanoyl, iso-C14) + Glycerol 3-phosphate => CMP + H+ + Phosphatidylglycerophosphate (12-methyltridecanoyl, iso-C14)  (cytosol)
   Genes: BACHE_RS14670

44. isotetradecanoyl-Phosphatidylglycerophosphate phosphohydrolase, EC 3.1.3.27
   H2O + Phosphatidylglycerophosphate (12-methyltridecanoyl, iso-C14) => Phosphatidylglycerol (12-methyltridecanoyl, iso-C14) + phosphate  (cytosol)
   Genes: BACHE_RS14680

45. isotetradecanoyl-CDPdiacylglycerol-serine O-phosphatidyltransferase, EC 2.7.8.8
   CDP-1,2-diisotetradecanoylglycerol (12-methyl-tridecanoyl, iso-C14) + L-serine => CMP + H+ + Phosphatidylserine (12-methyl-tridecanoyl, iso-C14)  (cytosol)
   Genes: BACHE_RS06125

46. isotetradecanoyl-phosphatidylserine decarboxylase, EC 4.1.1.65
   H+ + Phosphatidylserine (12-methyl-tridecanoyl, iso-C14) => CO2 + Phosphatidylethanolamine (12-methyl-tridecanoyl, iso-C14)  (cytosol)
   Genes: BACHE_RS06130

47. isopentadecanoyl-1-acylglycerol-3-phosphate O-acyltransferase, EC 2.3.1.51
   1-isopentadecanoyl-sn-glycerol 3-phosphate (13-methyl-tetradecanoyl, iso-C15) + fa3coa,Iso-C15:0 CoA Isopentadecanoyl-CoA => CoA + H+ + 1,2-diisopentadecanoyl-sn-glycerol 3-phosphate (13-methyl-tetradecanoyl, iso-C15)  (cytosol)
   Genes: BACHE_RS14460

48. isopentadecanoyl-phosphatidate cytidylyltransferase, EC 2.7.7.41
   CTP + H+ + 1,2-diisopentadecanoyl-sn-glycerol 3-phosphate (13-methyl-tetradecanoyl, iso-C15) => CDP-1,2-diisopentadecanoylglycerol (13-methyl-tetradecanoyl, iso-C15) + Diphosphate  (cytosol)
   Genes: BACHE_RS06325

49. isopentadecanoyl-CDPdiacylglycerolsn-glycerol-3-phosphate 3-phosphatidyltransferase, EC 2.7.8.5
   CDP-1,2-diisopentadecanoylglycerol (13-methyl-tetradecanoyl, iso-C15) + Glycerol 3-phosphate => CMP + H+ + Phosphatidylglycerophosphate (13-methyltetradecanoyl, iso-C15)  (cytosol)
   Genes: BACHE_RS14670

50. isopentadecanoyl-Phosphatidylglycerophosphate phosphohydrolase, EC 3.1.3.27
   H2O + Phosphatidylglycerophosphate (13-methyltetradecanoyl, iso-C15) => Phosphatidylglycerol (13-methyltetradecanoyl, iso-C15) + phosphate  (cytosol)
   Genes: BACHE_RS14680

51. isopentadecanoyl-CDPdiacylglycerol-serine O-phosphatidyltransferase, EC 2.7.8.8
   CDP-1,2-diisopentadecanoylglycerol (13-methyl-tetradecanoyl, iso-C15) + L-serine => CMP + H+ + Phosphatidylserine (13-methyl-tetradecanoyl, iso-C15)  (cytosol)
   Genes: BACHE_RS06125

52. isopentadecanoyl-phosphatidylserine decarboxylase, EC 4.1.1.65
   H+ + Phosphatidylserine (13-methyl-tetradecanoyl, iso-C15) => CO2 + Phosphatidylethanolamine (13-methyl-tetradecanoyl, iso-C15)  (cytosol)
   Genes: BACHE_RS06130

53. isoheptadecanoyl-1-acylglycerol-3-phosphate O-acyltransferase, EC 2.3.1.51
   1-isoheptadecanoyl-sn-glycerol 3-phosphate (15-methyl-hexadecanoyl, iso-C17) + fa11coa, Iso-C17:0 CoA Isoheptadecanoyl-CoA => CoA + 1,2-diisoheptadecanoyl-sn-glycerol 3-phosphate (15-methyl-hexadecanoyl, iso-C17)  (cytosol)
   Genes: BACHE_RS14460

54. isoheptadecanoyl-phosphatidate cytidylyltransferase, EC 2.7.7.41
   CTP + H+ + 1,2-diisoheptadecanoyl-sn-glycerol 3-phosphate (15-methyl-hexadecanoyl, iso-C17) => CDP-1,2-diisoheptadecanoylglycerol (15-methyl-hexadecanoyl, iso-C17) + Diphosphate  (cytosol)
   Genes: BACHE_RS06325

55. isoheptadecanoyl-CDPdiacylglycerolsn-glycerol-3-phosphate 3-phosphatidyltransferase, EC 2.7.8.5
   CDP-1,2-diisoheptadecanoylglycerol (15-methyl-hexadecanoyl, iso-C17) + Glycerol 3-phosphate => CMP + H+ + Phosphatidylglycerophosphate (15-methyl-hexadecanoyl, iso-C17)  (cytosol)
   Genes: BACHE_RS14670

56. isoheptadecanoyl-Phosphatidylglycerophosphate phosphohydrolase, EC 3.1.3.27
   H2O + Phosphatidylglycerophosphate (15-methyl-hexadecanoyl, iso-C17) => Phosphatidylglycerol (15-methyl-hexadecanoyl, iso-C17) + phosphate  (cytosol)
   Genes: BACHE_RS14680

57. isoheptadecanoyl-CDPdiacylglycerol-serine O-phosphatidyltransferase, EC 2.7.8.8
   CDP-1,2-diisoheptadecanoylglycerol (15-methyl-hexadecanoyl, iso-C17) + L-serine => CMP + H+ + Phosphatidylserine (15-methyl-hexadecanoyl, iso-C17)  (cytosol)
   Genes: BACHE_RS06125

58. isoheptadecanoyl-phosphatidylserine decarboxylase, EC 4.1.1.65
   H+ + Phosphatidylserine (15-methyl-hexadecanoyl, iso-C17) => CO2 + Phosphatidylethanolamine (15-methyl-hexadecanoyl, iso-C17)  (cytosol)
   Genes: BACHE_RS06130

59. isoheptadecanoyl-glycerol-3-phosphate O-acyltransferase, EC 2.3.1.15
   Glycerol 3-phosphate + fa11coa, Iso-C17:0 CoA Isoheptadecanoyl-CoA => 1-isoheptadecanoyl-sn-glycerol 3-phosphate (15-methyl-hexadecanoyl, iso-C17) + CoA  (cytosol)

60. isohexadecanoyl-1-acylglycerol-3-phosphate O-acyltransferase, EC 2.3.1.51
   1-isohexadecanoyl-sn-glycerol 3-phosphate (14-methyl-pentadecanoyl, iso-C16) + fa6coa,Iso-C16:0 CoA Isohexadecanoyl-CoA => CoA + H+ + 1,2-diisohexadecanoyl-sn-glycerol 3-phosphate (14-methyl-pentadecanoyl, iso-C16)  (cytosol)
   Genes: BACHE_RS14460

61. isohexadecanoyl-phosphatidate cytidylyltransferase, EC 2.7.7.41
   CTP + H+ + 1,2-diisohexadecanoyl-sn-glycerol 3-phosphate (14-methyl-pentadecanoyl, iso-C16) => CDP-1,2-diisohexadecanoylglycerol (14-methyl-pentadecanoyl, iso-C16) + Diphosphate  (cytosol)
   Genes: BACHE_RS06325

62. isohexadecanoyl-CDPdiacylglycerolsn-glycerol-3-phosphate 3-phosphatidyltransferase, EC 2.7.8.5
   CDP-1,2-diisohexadecanoylglycerol (14-methyl-pentadecanoyl, iso-C16) + Glycerol 3-phosphate => CMP + H+ + Phosphatidylglycerophosphate (14-methylpentadecanoyl, iso-C16)  (cytosol)
   Genes: BACHE_RS14670

63. isohexadecanoyl-Phosphatidylglycerophosphate phosphohydrolase, EC 3.1.3.27
   H2O + Phosphatidylglycerophosphate (14-methylpentadecanoyl, iso-C16) => Phosphatidylglycerol (14-methylpentadecanoyl, iso-C16) + phosphate  (cytosol)
   Genes: BACHE_RS14680

64. isohexadecanoyl-CDPdiacylglycerol-serine O-phosphatidyltransferase, EC 2.7.8.8
   CDP-1,2-diisohexadecanoylglycerol (14-methyl-pentadecanoyl, iso-C16) + L-serine => CMP + H+ + Phosphatidylserine (14-methyl-pentadecanoyl, iso-C16)  (cytosol)
   Genes: BACHE_RS06125

65. isohexadecanoyl-phosphatidylserine decarboxylase, EC 4.1.1.65
   H+ + Phosphatidylserine (14-methyl-pentadecanoyl, iso-C16) => CO2 + Phosphatidylethanolamine (14-methyl-pentadecanoyl, iso-C16)  (cytosol)
   Genes: BACHE_RS06130

66. anteisopentadecanoyl-1-acylglycerol-3-phosphate O-acyltransferase, EC 2.3.1.51
   1-anteisopentadecanoyl-sn-glycerol 3-phosphate (12-methyl-tetradecanoyl, anteiso-C15) + fa4coa,Anteiso-C15:0 CoA Anteisopentadecanoyl-CoA => CoA + H+ + 1,2-dianteisopentadecanoyl-sn-glycerol 3-phosphate (12-methyl-tetradecanoyl, anteiso-C15)  (cytosol)
   Genes: BACHE_RS14460

67. anteisopentadecanoyl-phosphatidate cytidylyltransferase, EC 2.7.7.41
   CTP + H+ + 1,2-dianteisopentadecanoyl-sn-glycerol 3-phosphate (12-methyl-tetradecanoyl, anteiso-C15) => CDP-1,2-dianteisopentadecanoylglycerol (12-methyl-tetradecanoyl, anteiso-C15) + Diphosphate  (cytosol)
   Genes: BACHE_RS06325

68. anteisopentadecanoyl-CDPdiacylglycerolsn-glycerol-3-phosphate 3-phosphatidyltransferase, EC 2.7.8.5
   CDP-1,2-dianteisopentadecanoylglycerol (12-methyl-tetradecanoyl, anteiso-C15) + Glycerol 3-phosphate => CMP + H+ + Phosphatidylglycerophosphate (12-methyl-tetradecanoyl, anteiso-C15)  (cytosol)
   Genes: BACHE_RS14670

69. anteisopentadecanoyl-Phosphatidylglycerophosphate phosphohydrolase, EC 3.1.3.27
   H2O + Phosphatidylglycerophosphate (12-methyl-tetradecanoyl, anteiso-C15) => Phosphatidylglycerol (12-methyl-tetradecanoyl, anteiso-C15) + phosphate  (cytosol)
   Genes: BACHE_RS14680

70. anteisopentadecanoyl-CDPdiacylglycerol-serine O-phosphatidyltransferase, EC 2.7.8.8
   CDP-1,2-dianteisopentadecanoylglycerol (12-methyl-tetradecanoyl, anteiso-C15) + L-serine => CMP + H+ + Phosphatidylserine (12-methyl-tetradecanoyl, anteiso-C15)  (cytosol)
   Genes: BACHE_RS06125

71. anteisopentadecanoyl-phosphatidylserine decarboxylase, EC 4.1.1.65
   H+ + Phosphatidylserine (12-methyl-tetradecanoyl, anteiso-C15) => CO2 + Phosphatidylethanolamine (12-methyl-tetradecanoyl, anteiso-C15)  (cytosol)
   Genes: BACHE_RS06130

72. anteisoheptadecanoyl-1-acylglycerol-3-phosphate O-acyltransferase, EC 2.3.1.51
   1-anteisoheptadecanoyl-sn-glycerol 3-phosphate (14-methyl-hexadecanoyl, anteiso-C17) + fa12coa,Anteiso-C17:0 CoA Anteisoheptadecanoyl-CoA => CoA + 1,2-dianteisoheptadecanoyl-sn-glycerol 3-phosphate (14-methyl-hexadecanoyl, anteiso-C17)  (cytosol)
   Genes: BACHE_RS14460

73. anteisoheptadecanoyl-phosphatidate cytidylyltransferase, EC 2.7.7.41
   CTP + H+ + 1,2-dianteisoheptadecanoyl-sn-glycerol 3-phosphate (14-methyl-hexadecanoyl, anteiso-C17) => CDP-1,2-dianteisoheptadecanoylglycerol (14-methyl-hexadecanoyl, anteiso-C17) + Diphosphate  (cytosol)
   Genes: BACHE_RS06325

74. anteisoheptadecanoyl-CDPdiacylglycerolsn-glycerol-3-phosphate 3-phosphatidyltransferase, EC 2.7.8.5
   CDP-1,2-dianteisoheptadecanoylglycerol (14-methyl-hexadecanoyl, anteiso-C17) + Glycerol 3-phosphate => CMP + H+ + Phosphatidylglycerophosphate (14-methyl-hexadecanoyl, anteiso-C17)  (cytosol)
   Genes: BACHE_RS14670

75. anteisoheptadecanoyl-Phosphatidylglycerophosphate phosphohydrolase, EC 3.1.3.27
   H2O + Phosphatidylglycerophosphate (14-methyl-hexadecanoyl, anteiso-C17) => Phosphatidylglycerol (14-methyl-hexadecanoyl, anteiso-C17) + phosphate  (cytosol)
   Genes: BACHE_RS14680

76. anteisoheptadecanoyl-CDPdiacylglycerol-serine O-phosphatidyltransferase, EC 2.7.8.8
   CDP-1,2-dianteisoheptadecanoylglycerol (14-methyl-hexadecanoyl, anteiso-C17) + L-serine => CMP + H+ + Phosphatidylserine (14-methyl-hexadecanoyl, anteiso-C17)  (cytosol)
   Genes: BACHE_RS06125

77. anteisoheptadecanoyl-phosphatidylserine decarboxylase, EC 4.1.1.65
   H+ + Phosphatidylserine (14-methyl-hexadecanoyl, anteiso-C17) => CO2 + Phosphatidylethanolamine (14-methyl-hexadecanoyl, anteiso-C17)  (cytosol)
   Genes: BACHE_RS06130

78. anteisoheptadecanoyl-glycerol-3-phosphate O-acyltransferase, EC 2.3.1.15
   fa12coa,Anteiso-C17:0 CoA Anteisoheptadecanoyl-CoA + Glycerol 3-phosphate => 1-anteisoheptadecanoyl-sn-glycerol 3-phosphate (14-methyl-hexadecanoyl, anteiso-C17) + CoA  (cytosol)

79. CDP-diacylglycerol synthetase (n-C12:0), EC 2.7.7.41
   CTP + H+ + 1,2-didodecanoyl-sn-glycerol 3-phosphate => CDP-1,2-didodecanoylglycerol + Diphosphate  (cytosol)
   Genes: BACHE_RS06325

80. Phosphatidylglycerol synthase (n-C12:0), EC 2.7.8.5
   CDP-1,2-didodecanoylglycerol + Glycerol 3-phosphate => CMP + H+ + Phosphatidylglycerophosphate (didodecanoyl, n-C12:0)  (cytosol)
   Genes: BACHE_RS14670

81. phosphatidylglycerol phosphate phosphatase (n-C14:0), EC 3.1.3.27
   H2O + Phosphatidylglycerophosphate (didodecanoyl, n-C12:0) => Phosphatidylglycerol (didodecanoyl, n-C12:0) + phosphate  (cytosol)
   Genes: BACHE_RS14680

82. Phosphatidylserine syntase (n-C12:0), EC 2.7.8.8
   CDP-1,2-didodecanoylglycerol + L-serine => CMP + H+ + phosphatidylserine (didodecanoyl, n-C12:0)  (cytosol)
   Genes: BACHE_RS06125

83. Phosphatidylserine decarboxylase (n-C12:0), EC 4.1.1.65
   H+ + phosphatidylserine (didodecanoyl, n-C12:0) => CO2 + phosphatidylethanolamine (didodecanoyl, n-C12:0)  (cytosol)
   Genes: BACHE_RS06130

84. 1-tetradecanoyl-sn-glycerol 3-phosphate O-acyltransferase (n-C14:0), EC 2.3.1.51
   1-tetradecanoyl-sn-glycerol 3-phosphate + Myristoyl-ACP (n-C14:0ACP) => acyl carrier protein + 1,2-ditetradecanoyl-sn-glycerol 3-phosphate  (cytosol)
   Genes: BACHE_RS14460

85. 1-tetradec-7-enoyl-sn-glycerol 3-phosphate O-acyltransferase (n-C14:1), EC 2.3.1.51
   1-tetradec-7-enoyl-sn-glycerol 3-phosphate + cis-tetradec-7-enoyl-[acyl-carrier protein] (n-C14:1) => acyl carrier protein + 1,2-ditetradec-7-enoyl-sn-glycerol 3-phosphate  (cytosol)
   Genes: BACHE_RS14460

86. CDP-diacylglycerol synthetase (n-C14:1), EC 2.7.7.41
   CTP + H+ + 1,2-ditetradec-7-enoyl-sn-glycerol 3-phosphate => CDP-1,2-ditetradec-7-enoylglycerol + Diphosphate  (cytosol)
   Genes: BACHE_RS06325

87. Phosphatidylglycerol synthase (n-C14:1), EC 2.7.8.5
   CDP-1,2-ditetradec-7-enoylglycerol + Glycerol 3-phosphate => CMP + H+ + Phosphatidylglycerophosphate (ditetradec-7-enoyl, n-C14:1)  (cytosol)
   Genes: BACHE_RS14670

88. phosphatidylglycerol phosphate phosphatase (n-C14:1), EC 3.1.3.27
   H2O + Phosphatidylglycerophosphate (ditetradec-7-enoyl, n-C14:1) => Phosphatidylglycerol (ditetradec-7-enoyl, n-C14:1) + phosphate  (cytosol)
   Genes: BACHE_RS14680

89. Phosphatidylserine syntase (n-C14:1), EC 2.7.8.8
   CDP-1,2-ditetradec-7-enoylglycerol + L-serine => CMP + H+ + phosphatidylserine (ditetradec-7-enoyl, n-C14:1)  (cytosol)
   Genes: BACHE_RS06125

90. Phosphatidylserine decarboxylase (n-C14:1), EC 4.1.1.65
   H+ + phosphatidylserine (ditetradec-7-enoyl, n-C14:1) => CO2 + phosphatidylethanolamine (ditetradec-7-enoyl, n-C14:1)  (cytosol)
   Genes: BACHE_RS06130

91. 1-hexadecanoyl-sn-glycerol 3-phosphate O-acyltransferase (n-C16:0), EC 2.3.1.51
   1-hexadecanoyl-sn-glycerol 3-phosphate + Palmitoyl-ACP (n-C16:0ACP) => acyl carrier protein + 1,2-dihexadecanoyl-sn-glycerol 3-phosphate  (cytosol)
   Genes: BACHE_RS14460

92. 1-hexadec-7-enoyl-sn-glycerol 3-phosphate O-acyltransferase (n-C16:1), EC 2.3.1.51
   1-hexadec-9-enoyl-sn-glycerol 3-phosphate + cis-hexadec-9-enoyl-[acyl-carrier protein] (n-C16:1) => acyl carrier protein + 1,2-dihexadec-9-enoyl-sn-glycerol 3-phosphate  (cytosol)
   Genes: BACHE_RS14460

93. CDP-diacylglycerol synthetase (n-C16:1), EC 2.7.7.41
   CTP + H+ + 1,2-dihexadec-9-enoyl-sn-glycerol 3-phosphate => CDP-1,2-dihexadec-9-enoylglycerol + Diphosphate  (cytosol)
   Genes: BACHE_RS06325

94. Phosphatidylglycerol synthase (n-C16:1), EC 2.7.8.5
   CDP-1,2-dihexadec-9-enoylglycerol + Glycerol 3-phosphate => CMP + H+ + Phosphatidylglycerophosphate (dihexadec-9-enoyl, n-C16:1)  (cytosol)
   Genes: BACHE_RS14670

95. phosphatidylglycerol phosphate phosphatase (n-C16:1), EC 3.1.3.27
   H2O + Phosphatidylglycerophosphate (dihexadec-9-enoyl, n-C16:1) => Phosphatidylglycerol (dihexadec-9-enoyl, n-C16:1) + phosphate  (cytosol)
   Genes: BACHE_RS14680

96. Phosphatidylserine syntase (n-C16:1), EC 2.7.8.8
   CDP-1,2-dihexadec-9-enoylglycerol + L-serine => CMP + H+ + phosphatidylserine (dihexadec-9-enoyl, n-C16:1)  (cytosol)
   Genes: BACHE_RS06125

97. Phosphatidylserine decarboxylase (n-C16:1), EC 4.1.1.65
   H+ + phosphatidylserine (dihexadec-9-enoyl, n-C16:1) => CO2 + phosphatidylethanolamine (dihexadec-9enoyl, n-C16:1)  (cytosol)
   Genes: BACHE_RS06130

98. 1-octadecanoyl-sn-glycerol 3-phosphate O-acyltransferase (n-C18:0), EC 2.3.1.51
   1-octadecanoyl-sn-glycerol 3-phosphate + Octadecanoyl-ACP (n-C18:0ACP) => acyl carrier protein + 1,2-dioctadecanoyl-sn-glycerol 3-phosphate  (cytosol)
   Genes: BACHE_RS14460

99. 1-octadec-7-enoyl-sn-glycerol 3-phosphate O-acyltransferase (n-C18:1), EC 2.3.1.51
   1-octadec-11-enoyl-sn-glycerol 3-phosphate + cis-octadec-11-enoyl-[acyl-carrier protein] (n-C18:1) => acyl carrier protein + 1,2-dioctadec-11-enoyl-sn-glycerol 3-phosphate  (cytosol)
   Genes: BACHE_RS14460

100. CDP-diacylglycerol synthetase (n-C18:1), EC 2.7.7.41
   CTP + H+ + 1,2-dioctadec-11-enoyl-sn-glycerol 3-phosphate => CDP-1,2-dioctadec-11-enoylglycerol + Diphosphate  (cytosol)
   Genes: BACHE_RS06325

101. Phosphatidylglycerol synthase (n-C18:1), EC 2.7.8.5
   CDP-1,2-dioctadec-11-enoylglycerol + Glycerol 3-phosphate => CMP + H+ + Phosphatidylglycerophosphate (dioctadec-11-enoyl, n-C18:1)  (cytosol)
   Genes: BACHE_RS14670

102. phosphatidylglycerol phosphate phosphatase (n-C18:1), EC 3.1.3.27
   H2O + Phosphatidylglycerophosphate (dioctadec-11-enoyl, n-C18:1) => Phosphatidylglycerol (dioctadec-11-enoyl, n-C18:1) + phosphate  (cytosol)
   Genes: BACHE_RS14680

103. Phosphatidylserine syntase (n-C18:1), EC 2.7.8.8
   CDP-1,2-dioctadec-11-enoylglycerol + L-serine => CMP + H+ + phosphatidylserine (dioctadec-11-enoyl, n-C18:1)  (cytosol)
   Genes: BACHE_RS06125

104. Phosphatidylserine decarboxylase (n-C18:1), EC 4.1.1.65
   H+ + phosphatidylserine (dioctadec-11-enoyl, n-C18:1) => CO2 + phosphatidylethanolamine (dioctadec-11-enoyl, n-C18:1)  (cytosol)
   Genes: BACHE_RS06130

105. diacylglycerol kinase (n-C12:0), EC 2.7.1.107
   1,2-Diacyl-sn-glycerol (didodecanoyl, n-C12:0) + ATP => ADP + H+ + 1,2-didodecanoyl-sn-glycerol 3-phosphate  (cytosol)
   Genes: BACHE_RS10835

106. diacylglycerol kinase (n-C14:0), EC 2.7.1.107
   1,2-Diacyl-sn-glycerol (ditetradecanoyl, n-C14:0) + ATP => ADP + H+ + 1,2-ditetradecanoyl-sn-glycerol 3-phosphate  (cytosol)
   Genes: BACHE_RS10835

107. diacylglycerol kinase (n-C14:1), EC 2.7.1.107
   1,2-Diacyl-sn-glycerol (ditetradec-7-enoyl, n-C14:1) + ATP => ADP + H+ + 1,2-ditetradec-7-enoyl-sn-glycerol 3-phosphate  (cytosol)
   Genes: BACHE_RS10835

108. diacylglycerol kinase (n-C16:0), EC 2.7.1.107
   1,2-Diacyl-sn-glycerol (dihexadecanoyl, n-C16:0) + ATP => ADP + H+ + 1,2-dihexadecanoyl-sn-glycerol 3-phosphate  (cytosol)
   Genes: BACHE_RS10835

109. diacylglycerol kinase (n-C16:1), EC 2.7.1.107
   1,2-Diacyl-sn-glycerol (dihexadec-9-enoyl, n-C16:1) + ATP => ADP + H+ + 1,2-dihexadec-9-enoyl-sn-glycerol 3-phosphate  (cytosol)
   Genes: BACHE_RS10835

110. diacylglycerol kinase (n-C18:0), EC 2.7.1.107
   1,2-Diacyl-sn-glycerol (dioctadecanoyl, n-C18:0) + ATP => ADP + H+ + 1,2-dioctadecanoyl-sn-glycerol 3-phosphate  (cytosol)
   Genes: BACHE_RS10835

111. diacylglycerol kinase (n-C18:1), EC 2.7.1.107
   1,2-Diacyl-sn-glycerol (dioctadec-11-enoyl, n-C18:1) + ATP => ADP + H+ + 1,2-dioctadec-11-enoyl-sn-glycerol 3-phosphate  (cytosol)
   Genes: BACHE_RS10835

112. Glycerophosphodiester Phosphodiesterase (Glycerophosphocholine), EC 3.1.4.2, 3.1.4.46
   sn-Glycero-3-phosphocholine + H2O => Choline + Glycerol 3-phosphate + H+  (cytosol)
   Genes: BACHE_RS06960 or BACHE_RS04055

113. glycerol-3-phosphate cytidylyltransferase, EC 2.7.7.39
   CTP + Glycerol 3-phosphate + H+ => CDPglycerol + Diphosphate  (cytosol)
   Genes: BACHE_RS16675

114. Glycerol-3-Phosphate Dehydrogenase (NAD), EC 1.1.1.94
   Glycerol 3-phosphate + NAD+ <=> Dihydroxyacetone phosphate + H+ + NADH  (cytosol)
   Genes: BACHE_RS16490

115. Alkaline Phosphatase, EC 3.1.3.1
   Dihydroxyacetone phosphate + H2O => glycerone + phosphate  (cytosol)
   Genes: BACHE_RS16745 or BACHE_RS07665 or BACHE_RS00305 or BACHE_RS01845

116. glycerol-3-phosphate dehydrogenase (NADP), EC 1.1.1.94
   Glycerol 3-phosphate + NADP+ => Dihydroxyacetone phosphate + H+ + NADPH  (cytosol)
   Genes: BACHE_RS16490

117. Glycerophosphodiester phosphodiesterase (Glycerophosphoethanolamine), EC 3.1.4.46
   sn-Glycero-3-phosphoethanolamine + H2O => Ethanolamine + Glycerol 3-phosphate + H+  (cytosol)
   Genes: BACHE_RS04055 or BACHE_RS06960

118. Glycerophosphodiester phosphodiesterase (Glycerophosphoglycerol), EC 3.1.4.46
   Glycerophosphoglycerol + H2O => Glycerol 3-phosphate + Glycerol + H+  (cytosol)
   Genes: BACHE_RS04055 or BACHE_RS06960

119. anteisoheptadecanoyl-Diacylglycerol kinase, EC 2.7.1.107
   1,2-Dianteisoheptadecanoyl-sn-glycerol + ATP => ADP + H+ + 1,2-dianteisoheptadecanoyl-sn-glycerol 3-phosphate (14-methyl-hexadecanoyl, anteiso-C17)  (cytosol)
   Genes: BACHE_RS10835

120. anteisopentadecanoyl-Diacylglycerol kinase, EC 2.7.1.107
   1,2-Dianteisopentadecanoyl-sn-glycerol + ATP => ADP + H+ + 1,2-dianteisopentadecanoyl-sn-glycerol 3-phosphate (12-methyl-tetradecanoyl, anteiso-C15)  (cytosol)
   Genes: BACHE_RS10835

121. isoheptadecanoyl-Diacylglycerol kinase, EC 2.7.1.107
   1,2-Diisoheptadecanoyl-sn-glycerol + ATP => ADP + H+ + 1,2-diisoheptadecanoyl-sn-glycerol 3-phosphate (15-methyl-hexadecanoyl, iso-C17)  (cytosol)
   Genes: BACHE_RS10835

122. isohexadecanoyl-Diacylglycerol kinase, EC 2.7.1.107
   1,2-Diisohexadecanoyl-sn-glycerol + ATP => ADP + H+ + 1,2-diisohexadecanoyl-sn-glycerol 3-phosphate (14-methyl-pentadecanoyl, iso-C16)  (cytosol)
   Genes: BACHE_RS10835

123. isopentadecanoyl-Diacylglycerol kinase, EC 2.7.1.107
   1,2-Diisopentadecanoyl-sn-glycerol + ATP => ADP + H+ + 1,2-diisopentadecanoyl-sn-glycerol 3-phosphate (13-methyl-tetradecanoyl, iso-C15)  (cytosol)
   Genes: BACHE_RS10835

124. isotetradecanoyl-Diacylglycerol kinase, EC 2.7.1.107
   1,2-Diisotetradecanoyl-sn-glycerol + ATP => ADP + H+ + 1,2-diisotetradecanoyl-sn-glycerol 3-phosphate (12-methyl-tridecanoyl, iso-C14)  (cytosol)
   Genes: BACHE_RS10835

Genes: BACHE_RS11685, BACHE_RS14460, BACHE_RS16745, BACHE_RS07665, BACHE_RS00305, BACHE_RS01845, BACHE_RS06230, BACHE_RS16270, BACHE_RS10835, BACHE_RS06325, BACHE_RS16675, BACHE_RS16490, BACHE_RS06960, BACHE_RS04055, BACHE_RS14680, BACHE_RS14670, BACHE_RS06130, BACHE_RS06125